MapMan bin: Lipid metabolism > lipid degradation > triacylglycerol lipase activities > diacyl-/triacylglycerol lipase activities > lipase (Patatin/SDP)
Species: Brassica oleracea
Database: MapMan bin assignment (PLAZA 5.0)
Identifier: 5.7.1.2.1
Parent bin: Lipid metabolism > lipid degradation > triacylglycerol lipase activities > diacyl-/triacylglycerol lipase activities

Genes assigned to this bin (4):
BolC6t37579H, BolC2t06130H, BolC9t60017H, BolC3t12737H
